Ubiquinone and other terpenoid-quinone biosynthesis - Stereum hirsutum
KEGG pathway shs00130
Organism: Stereum hirsutum (Eukaryotes > Fungi > Basidiomycetes > Agaricomycetes)
Projected from a reference pathway through KEGG orthologs, so not all of it need apply to this organism.
Class: Metabolism > Metabolism of cofactors and vitamins

[Ubiquinone biosynthesis, eukaryotes, 4-hydroxybenzoate + polyprenyl-PP => ubiquinone (module M00128, complete in this genome)]
(1) 4-Hydroxybenzoate + all-trans-Polyprenyl diphosphate => 4-Hydroxy-3-polyprenylbenzoate. all-trans-Polyprenyl diphosphate + 4-Hydroxybenzoate <=> 4-Hydroxy-3-polyprenylbenzoate + Diphosphate (R05000, EC 2.5.1.39). Catalysed by 4-hydroxybenzoate polyprenyltransferase: STEHIDRAFT_144301, STEHIDRAFT_53846, STEHIDRAFT_62522, STEHIDRAFT_63208, STEHIDRAFT_96173.
(2) 4-Hydroxy-3-polyprenylbenzoate => 3,4-Dihydroxy-5-polyprenylbenzoate. 4-Hydroxy-3-polyprenylbenzoate + 2 Reduced [2Fe-2S] ferredoxin + Oxygen + 2 H+ <=> 3,4-Dihydroxy-5-polyprenylbenzoate + 2 Oxidized [2Fe-2S] ferredoxin + H2O (R08770, EC 1.14.15.45). Catalysed by 4-hydroxy-3-polyprenylbenzoate 5-hydroxylase / 2-methoxy-6-polyprenylphenol 4-hydroxylase: STEHIDRAFT_121516.
(3) 3,4-Dihydroxy-5-polyprenylbenzoate => 3-Methoxy-4-hydroxy-5-polyprenylbenzoate. 3,4-Dihydroxy-5-polyprenylbenzoate + S-Adenosyl-L-methionine <=> 3-Methoxy-4-hydroxy-5-polyprenylbenzoate + S-Adenosyl-L-homocysteine (R08771, EC 2.1.1.114). Catalysed by polyprenyldihydroxybenzoate methyltransferase / 3-demethylubiquinol 3-O-methyltransferase: STEHIDRAFT_168822.
(4) 3-Methoxy-4-hydroxy-5-polyprenylbenzoate => 2-Polyprenyl-6-methoxyphenol. 3-Methoxy-4-hydroxy-5-polyprenylbenzoate <=> 2-Polyprenyl-6-methoxyphenol + CO2 (R08772, EC 4.1.1.130). Catalysed by 4-hydroxy-3-methoxy-5-polyprenylbenzoate decarboxylase: STEHIDRAFT_38998.
(5) 2-Polyprenyl-6-methoxyphenol => 2-Methoxy-6-all-trans-polyprenyl-1,4-benzoquinol. 2-Polyprenyl-6-methoxyphenol + 2 Reduced [2Fe-2S] ferredoxin + Oxygen + 2 H+ <=> 2-Methoxy-6-all-trans-polyprenyl-1,4-benzoquinol + 2 Oxidized [2Fe-2S] ferredoxin + H2O (R13426, EC 1.14.15.46). Catalysed by 4-hydroxy-3-polyprenylbenzoate 5-hydroxylase / 2-methoxy-6-polyprenylphenol 4-hydroxylase: STEHIDRAFT_121516.
(6) 2-Methoxy-6-all-trans-polyprenyl-1,4-benzoquinol => 5-Methoxy-2-methyl-3-(all-trans-polyprenyl)benzene-1,4-diol. S-Adenosyl-L-methionine + 2-Methoxy-6-all-trans-polyprenyl-1,4-benzoquinol <=> S-Adenosyl-L-homocysteine + 5-Methoxy-2-methyl-3-(all-trans-polyprenyl)benzene-1,4-diol (R09737, EC 2.1.1.201). Catalysed by 2-methoxy-6-polyprenyl-1,4-benzoquinol methylase: STEHIDRAFT_125200.
(7) 5-Methoxy-2-methyl-3-(all-trans-polyprenyl)benzene-1,4-diol <=> 2-Polyprenyl-3-methyl-6-methoxy-1,4-benzoquinone. Reaction R13456. No gene is listed for this step.
(8) 2-Polyprenyl-3-methyl-6-methoxy-1,4-benzoquinone => 2-Polyprenyl-3-methyl-5-hydroxy-6-methoxy-1,4-benzoquinone. 2-Polyprenyl-3-methyl-6-methoxy-1,4-benzoquinone + NADH + Oxygen <=> 2-Polyprenyl-3-methyl-5-hydroxy-6-methoxy-1,4-benzoquinone + NAD+ + H2O (R13408, EC 1.14.13.253). Catalysed by 3-demethoxyubiquinone 3-hydroxylase (NADH): STEHIDRAFT_108986.
(9) 2-Polyprenyl-3-methyl-5-hydroxy-6-methoxy-1,4-benzoquinone <=> Ubiquinone. 2-Polyprenyl-3-methyl-5-hydroxy-6-methoxy-1,4-benzoquinone + S-Adenosyl-L-methionine <=> Ubiquinone + S-Adenosyl-L-homocysteine (R08781, EC 2.1.1.64). Catalysed by polyprenyldihydroxybenzoate methyltransferase / 3-demethylubiquinol 3-O-methyltransferase: STEHIDRAFT_168822.

[Further reactions]
* Phylloquinone => Phylloquinol. Phylloquinone + NADH + H+ <=> Phylloquinol + NAD+ (R03816, EC 1.6.5.2). Catalysed by NAD(P)H dehydrogenase (quinone): STEHIDRAFT_96854.
* Menaquinone => Menaquinol. Menaquinone + H+ + NADH <=> Menaquinol + NAD+ (R02964, EC 1.6.5.2). Catalysed by NAD(P)H dehydrogenase (quinone): STEHIDRAFT_96854.
* L-Tyrosine => 3-(4-Hydroxyphenyl)pyruvate. L-Tyrosine + 2-Oxoglutarate <=> 3-(4-Hydroxyphenyl)pyruvate + L-Glutamate (R00734, EC 2.6.1.5, 2.6.1.57). Catalysed by aromatic amino acid aminotransferase I / 2-aminoadipate transaminase: STEHIDRAFT_120086, STEHIDRAFT_152122, STEHIDRAFT_170511, STEHIDRAFT_60514, STEHIDRAFT_80491.
* 4-Coumarate => p-Coumaroyl-CoA. ATP + 4-Coumarate + CoA <=> AMP + Diphosphate + p-Coumaroyl-CoA (R01616, EC 6.2.1.12). Catalysed by 4-coumarate--CoA ligase: STEHIDRAFT_117338, STEHIDRAFT_143142, STEHIDRAFT_150880, STEHIDRAFT_60397, STEHIDRAFT_77837.
* 2-Hexaprenyl-3-methyl-5-hydroxy-6-methoxy-1,4-benzoquinone => Ubiquinone. 2-Hexaprenyl-3-methyl-5-hydroxy-6-methoxy-1,4-benzoquinone + S-Adenosyl-L-methionine <=> Ubiquinone-6 + S-Adenosyl-L-homocysteine (R02175, EC 2.1.1.64). Catalysed by polyprenyldihydroxybenzoate methyltransferase / 3-demethylubiquinol 3-O-methyltransferase: STEHIDRAFT_168822.
* S-Adenosyl-L-methionine + 3-Demethylubiquinone-9 <=> S-Adenosyl-L-homocysteine + Ubiquinone-9 (R07235, EC 2.1.1.64). Catalysed by polyprenyldihydroxybenzoate methyltransferase / 3-demethylubiquinol 3-O-methyltransferase: STEHIDRAFT_168822.
* 2-Polyprenyl-6-methoxyphenol + Oxygen <=> 2-Polyprenyl-6-methoxy-1,4-benzoquinone + H2O (R08773, EC 1.14.13.-). Catalysed by 4-hydroxy-3-polyprenylbenzoate 5-hydroxylase / 2-methoxy-6-polyprenylphenol 4-hydroxylase: STEHIDRAFT_121516.
* 2-Polyprenyl-6-methoxy-1,4-benzoquinone + S-Adenosyl-L-methionine <=> 2-Polyprenyl-3-methyl-6-methoxy-1,4-benzoquinone + S-Adenosyl-L-homocysteine (R08774). Catalysed by 2-methoxy-6-polyprenyl-1,4-benzoquinol methylase: STEHIDRAFT_125200.

[Modules complete in this genome]
* Ubiquinone biosynthesis, eukaryotes, 4-hydroxybenzoate + polyprenyl-PP => ubiquinone (M00128)
